Organism: Brassica napus

Inferred computationally, by protein orthology, from the curated rice pathway; names of forms and residue numbers follow that pathway's proteins.

Steps, following the curated links (steps without a link are placed after those that make their inputs):

(1) dihydroxyacetone phosphate <=> D-glyceraldehyde 3-phosphate [plastid]
Inputs: DHAP
Outputs: GA3P
Location: plastid stroma
Enzyme or catalyst: Homologues of triosephosphate isomerase (LOC_OS09G36450.1), triose-phosphate isomerase activity (EC 5.3.1.1)
Where:
  DHAP = glycerone phosphate(2-)
  GA3P = D-glyceraldehyde 3-phosphate(2-)
  Homologues of triosephosphate isomerase (LOC_OS09G36450.1) = any of LOC106420738, LOC106368808, LOC125607974, GSBRNA2T00136980001
Next: step 2

(2) D-glyceraldehyde 3-phosphate + NADP+ + orthophosphate <=> 1,3-bisphospho-D-glycerate + NADPH + H+ [plastid]
Inputs: GA3P + NADP+ + Pi
Outputs: 1,3-Bisphospho-D-glycerate + NADPH + H+
Location: plastid stroma
Enzyme or catalyst: GAPDH complex, glyceraldehyde-3-phosphate dehydrogenase (NADP+) (phosphorylating) activity (EC 1.2.1.13)
Where:
  1,3-Bisphospho-D-glycerate = 3-phosphonato-D-glyceroyl phosphate(4-)
  GAPDH complex = complex of 2 Homologues of GAPA (LOC_OS04G38600.1), 2 Homologues of GAPB (LOC_Os03g03720)
  Homologues of GAPA (LOC_OS04G38600.1) = any of GSBRNA2T00035470001, GSBRNA2T00078068001, LOC106412548, GSBRNA2T00139311001, GSBRNA2T00008961001, GSBRNA2T00105394001, GSBRNA2T00040460001, GSBRNA2T00092181001
  Homologues of GAPB (LOC_Os03g03720) = any of GSBRNA2T00088488001, LOC106361259

(3) alpha-D-glucose + ATP => alpha-D-glucose 6-phosphate + ADP [plastid]
Inputs: Glc + ATP
Outputs: Glc6P + ADP
Location: plastid stroma
Enzyme or catalyst: Homologues of HXK4, hexokinase activity (EC 2.7.1.1)
Where:
  Glc = alpha-D-glucose
  Glc6P = alpha-D-glucose 6-phosphate(2-)
  Homologues of HXK4 = any of LOC106449712, LOC111207313

Members (16): GSBRNA2T00008961001, GSBRNA2T00035470001, GSBRNA2T00040460001, GSBRNA2T00078068001, GSBRNA2T00088488001, GSBRNA2T00092181001, GSBRNA2T00105394001, GSBRNA2T00136980001, GSBRNA2T00139311001, LOC106361259, LOC106368808, LOC106412548, LOC106420738, LOC106449712, LOC111207313, LOC125607974

Name of the pathway: Plastid glycolysis
Plant Reactome R-BNA-1119424; GO: glycolytic process (GO:0006096)

Part of: Carbohydrate metabolism